Organism: Mycoplasmoides pneumoniae M129 ATCC 29342, genome GCF_000027345.1 (Mycoplasmota); 1 of 11 orthologous groups of one pathway present.

- ThiI, Adenylyl- and sulfurtransferase ThiI (COG0301; EC 2.8.1.4): MPN_RS03160 (WP_010874907.1, 387 aa)
  [ThiI sulfur-carrier protein]-S-sulfanyl-L-cysteine + a uridine in tRNA + 2 reduced [2Fe-2S]-[ferredoxin] + ATP + H(+) = [ThiI sulfur-carrier protein]-L-cysteine + a 4-thiouridine in tRNA + 2 oxidized [2Fe-2S]-[ferredoxin] + AMP + diphosphate
Not found in this genome: ThiC (COG0422), ThiD (COG0351), ThiS (COG2104), ThiE (COG0352), ThiG (COG2022), ThiH (COG1060), ThiL (COG0611), ThiM (COG2145), ThiN (COG1564), ThiR (COG1992)

Pathway or system: Thiamine biosynthesis.
